# Glycolysis / Gluconeogenesis - Aeromonas mytilicola subsp. aquatica
KEGG pathway amyq00010
Organism: Aeromonas mytilicola subsp. aquatica (Prokaryotes > Bacteria > other Gammaproteobacteria > Aeromonas)
Derived from the reference map by orthology, which does not show that the pathway is active here.
Only part of this genome's gene assignments is listed here.
Class: Metabolism > Carbohydrate metabolism

Glycolysis is the process of converting glucose into pyruvate and generating small amounts of ATP (energy) and NADH (reducing power). It is a central pathway that produces important precursor metabolites: six-carbon compounds of glucose-6P and fructose-6P and three-carbon compounds of glycerone-P, glyceraldehyde-3P, glycerate-3P, phosphoenolpyruvate, and pyruvate. Acetyl-CoA, another important precursor metabolite, is produced by oxidative decarboxylation of pyruvate. When the enzyme genes of this pathway are examined in completely sequenced genomes, the reaction steps of three-carbon compounds from glycerone-P to pyruvate form a conserved core module, which is found in almost all organisms and which sometimes contains operon structures in bacterial genomes. Gluconeogenesis is a synthesis pathway of glucose from noncarbohydrate precursors. It is essentially a reversal of glycolysis with minor variations of alternative paths.

## Glycolysis (Embden-Meyerhof pathway), glucose => pyruvate (module M00001, complete in this genome)
1. alpha-D-Glucose => alpha-D-Glucose 6-phosphate. ATP + alpha-D-Glucose <=> ADP + alpha-D-Glucose 6-phosphate (R01786, EC 2.7.1.2). Catalysed by glucokinase: glk (ACFWHB_07045). Alternatively: Polyphosphate + alpha-D-Glucose <=> Polyphosphate + alpha-D-Glucose 6-phosphate (R02189, EC 2.7.1.63). Catalysed by polyphosphate glucokinase: ppgK (ACFWHB_04195).
2. alpha-D-Glucose 6-phosphate <=> D-Fructose 6-phosphate (R13199, EC 5.3.1.9). Catalysed by glucose-6-phosphate isomerase: pgi (ACFWHB_20805).
3. D-Fructose 6-phosphate => D-Fructose 1,6-bisphosphate. ATP + D-Fructose 6-phosphate <=> ADP + D-Fructose 1,6-bisphosphate (R00756, EC 2.7.1.11). Catalysed by 6-phosphofructokinase 1: pfkA (ACFWHB_10125).
4. D-Fructose 1,6-bisphosphate <=> Glycerone phosphate + D-Glyceraldehyde 3-phosphate (R01068, EC 4.1.2.13). Catalysed by fructose-bisphosphate aldolase, class II: fbaA (ACFWHB_03395).
5. Glycerone phosphate <=> D-Glyceraldehyde 3-phosphate. D-Glyceraldehyde 3-phosphate <=> Glycerone phosphate (R01015, EC 5.3.1.1). Catalysed by triosephosphate isomerase (TIM): tpiA (ACFWHB_10130), tpiA (ACFWHB_16285).
6. D-Glyceraldehyde 3-phosphate <=> 3-Phospho-D-glyceroyl phosphate. Reaction R01061 or R01063.
7. 3-Phospho-D-glyceroyl phosphate <=> 3-Phospho-D-glycerate. ATP + 3-Phospho-D-glycerate <=> ADP + 3-Phospho-D-glyceroyl phosphate (R01512, EC 2.7.2.3). Catalysed by phosphoglycerate kinase: ACFWHB_03390.
8. 3-Phospho-D-glycerate <=> 2-Phospho-D-glycerate. 2-Phospho-D-glycerate <=> 3-Phospho-D-glycerate (R01518, EC 5.4.2.12). Catalysed by 2,3-bisphosphoglycerate-independent phosphoglycerate mutase: gpmM (ACFWHB_01100).
9. 2-Phospho-D-glycerate <=> Phosphoenolpyruvate. 2-Phospho-D-glycerate <=> Phosphoenolpyruvate + H2O (R00658, EC 4.2.1.11). Catalysed by enolase 1/2/3: eno (ACFWHB_03540).
10. Phosphoenolpyruvate => Pyruvate. ATP + Pyruvate <=> ADP + Phosphoenolpyruvate (R00200, EC 2.7.1.40). Catalysed by pyruvate kinase: pykF (ACFWHB_06445), pyk (ACFWHB_07035).

## Gluconeogenesis, oxaloacetate => fructose-6P (module M00003, complete in this genome)
1. Oxaloacetate => Phosphoenolpyruvate. ATP + Oxaloacetate <=> ADP + Phosphoenolpyruvate + CO2 (R00341, EC 4.1.1.49). Catalysed by phosphoenolpyruvate carboxykinase (ATP): pckA (ACFWHB_02995).
2. Phosphoenolpyruvate <=> 2-Phospho-D-glycerate. Reaction R00658 (eno), as in step 9 of module M00001.
3. 2-Phospho-D-glycerate <=> 3-Phospho-D-glycerate. Reaction R01518 (gpmM), as in step 8 of module M00001.
4. 3-Phospho-D-glycerate <=> 3-Phospho-D-glyceroyl phosphate. Reaction R01512 (ACFWHB_03390), as in step 7 of module M00001.
5. 3-Phospho-D-glyceroyl phosphate <=> D-Glyceraldehyde 3-phosphate. Reaction R01061 or R01063.
6. D-Glyceraldehyde 3-phosphate <=> Glycerone phosphate. Reaction R01015 (tpiA), as in step 5 of module M00001.
7. Glycerone phosphate + D-Glyceraldehyde 3-phosphate <=> D-Fructose 1,6-bisphosphate. Reaction R01068 (fbaA), as in step 4 of module M00001.
8. D-Fructose 1,6-bisphosphate => D-Fructose 6-phosphate. D-Fructose 1,6-bisphosphate + H2O <=> D-Fructose 6-phosphate + Orthophosphate (R00762, EC 3.1.3.11). Catalysed by fructose-1,6-bisphosphatase II: glpX (ACFWHB_01875); fructose-1,6-bisphosphatase I: fbp (ACFWHB_12120).

## Pyruvate oxidation, pyruvate => acetyl-CoA (module M00307, complete in this genome)
1. Pyruvate + Thiamin diphosphate => 2-(alpha-Hydroxyethyl)thiamine diphosphate. Pyruvate + Thiamin diphosphate <=> 2-(alpha-Hydroxyethyl)thiamine diphosphate + CO2 (R00014, EC 1.2.4.1). Catalysed by pyruvate dehydrogenase E1 component: aceE (ACFWHB_02485).
2. 2-(alpha-Hydroxyethyl)thiamine diphosphate + Enzyme N6-(lipoyl)lysine <=> [Dihydrolipoyllysine-residue acetyltransferase] S-acetyldihydrolipoyllysine + Thiamin diphosphate (R03270, EC 1.2.4.1). Catalysed by pyruvate dehydrogenase E1 component: aceE.
3. [Dihydrolipoyllysine-residue acetyltransferase] S-acetyldihydrolipoyllysine <=> Acetyl-CoA + Enzyme N6-(dihydrolipoyl)lysine. Acetyl-CoA + Enzyme N6-(dihydrolipoyl)lysine <=> CoA + [Dihydrolipoyllysine-residue acetyltransferase] S-acetyldihydrolipoyllysine (R02569, EC 2.3.1.12). Catalysed by pyruvate dehydrogenase E2 component (dihydrolipoyllysine-residue acetyltransferase): aceF (ACFWHB_02490).
* Alternative to steps 1-3: Pyruvate => Acetyl-CoA. Pyruvate + CoA + NAD+ <=> Acetyl-CoA + CO2 + NADH + H+ (R00209, EC 1.2.1.104). Catalysed by pyruvate dehydrogenase E1 component: aceE; dihydrolipoyl dehydrogenase: lpdA (ACFWHB_02495); pyruvate dehydrogenase E2 component (dihydrolipoyllysine-residue acetyltransferase): aceF. Alternatively: 2 Reduced ferredoxin + Acetyl-CoA + CO2 + 2 H+ <=> 2 Oxidized ferredoxin + Pyruvate + CoA (R01196, EC 1.2.7.1). Catalysed by pyruvate-ferredoxin/flavodoxin oxidoreductase: nifJ (ACFWHB_14795). Alternatively: Pyruvate + CoA + Oxidized flavodoxin <=> Acetyl-CoA + CO2 + Reduced flavodoxin (R10866, EC 1.2.8.1). Catalysed by pyruvate-ferredoxin/flavodoxin oxidoreductase: nifJ.
4. Enzyme N6-(dihydrolipoyl)lysine <=> Enzyme N6-(lipoyl)lysine. Enzyme N6-(dihydrolipoyl)lysine + NAD+ <=> Enzyme N6-(lipoyl)lysine + NADH + H+ (R07618, EC 1.8.1.4). Catalysed by dihydrolipoyl dehydrogenase: lpdA.

## Further reactions
* alpha-D-Glucose <=> beta-D-Glucose (R01602, EC 5.1.3.3). Catalysed by aldose 1-epimerase: galM (ACFWHB_20320).
* beta-D-Glucose => beta-D-Glucose 6-phosphate. ATP + beta-D-Glucose <=> ADP + beta-D-Glucose 6-phosphate (R01600, EC 2.7.1.2). Catalysed by glucokinase: glk.
* beta-D-Glucose => beta-D-Glucose 6-phosphate. Polyphosphate + beta-D-Glucose <=> Polyphosphate + beta-D-Glucose 6-phosphate (R02187, EC 2.7.1.63). Catalysed by polyphosphate glucokinase: ppgK.
* alpha-D-Glucose 6-phosphate <=> beta-D-Glucose 6-phosphate (R02739, EC 5.3.1.9). Catalysed by glucose-6-phosphate isomerase: pgi.
* alpha-D-Glucose 6-phosphate <=> beta-D-Fructose 6-phosphate (R02740, EC 5.3.1.9). Catalysed by glucose-6-phosphate isomerase: pgi.
* Acetate => Acetyl-CoA. ATP + Acetate + CoA <=> AMP + Diphosphate + Acetyl-CoA (R00235, EC 6.2.1.1). Catalysed by acetyl-CoA synthetase: acs (ACFWHB_16500).
* Acetaldehyde <=> Acetate. Acetaldehyde + NADP+ + H2O <=> Acetate + NADPH + H+ (R00711, EC 1.2.1.-). Catalysed by aldehyde dehydrogenase: ACFWHB_05685.
* Ethanol <=> Acetaldehyde. Ethanol + NAD+ <=> Acetaldehyde + NADH + H+ (R00754, EC 1.1.1.1). Catalysed by acetaldehyde dehydrogenase / alcohol dehydrogenase: adhE (ACFWHB_13575).
* D-Glucose 1-phosphate <=> alpha-D-Glucose 6-phosphate (R00959, EC 5.4.2.2). Catalysed by phosphoglucomutase: pgm (ACFWHB_14570).
* D-Glucose => alpha-D-Glucose 6-phosphate. Protein N(pi)-phospho-L-histidine + D-Glucose <=> Protein histidine + alpha-D-Glucose 6-phosphate (R02738, EC 2.7.1.199). Catalysed by sugar PTS system EIIA component: crr (ACFWHB_06205); glucose PTS system EIICB or EIICBA component: ptsG (ACFWHB_03305), ptsG (ACFWHB_05315).
* Salicin => Salicin 6-phosphate. Protein N(pi)-phospho-L-histidine + Salicin <=> Protein histidine + Salicin 6-phosphate (R04394, EC 2.7.1.-). Catalysed by beta-glucoside (arbutin/salicin/cellobiose) PTS system EIICB component: ascF (ACFWHB_12325); sugar PTS system EIIA component: crr.
* Arbutin => Arbutin 6-phosphate. Protein N(pi)-phospho-L-histidine + Arbutin <=> Protein histidine + Arbutin 6-phosphate (R05132, EC 2.7.1.-). Catalysed by beta-glucoside (arbutin/salicin/cellobiose) PTS system EIICB component: ascF; sugar PTS system EIIA component: crr.

## Modules complete in this genome
* Glycolysis, core module involving three-carbon compounds (M00002)
* Gluconeogenesis, oxaloacetate => fructose-6P (M00003)
* Glycolysis (Embden-Meyerhof pathway), glucose => pyruvate (M00001)
* Pyruvate oxidation, pyruvate => acetyl-CoA (M00307)
